AGORA2 Enterobacter hormaechei ATCC 49162: Xenobiotics metabolism
Organism: Enterobacter hormaechei ATCC 49162
41 reactions and 34 genes.

1. Atrazine: acetone transferase
   2 Atrazine + O2 ⇌ 2 Acetone + 2 Deisopropylatrazine  (cytosol)
   Genes: I6L63_RS09295

2. Deethylatrazine monooxygenase
   2 Deethylatrazine + O2 ⇌ 2 Acetone + 2 Deisopropyldeethylatrazine  (cytosol)
   Genes: I6L63_RS09295

3. Deisopropylatrazine monooxygenase
   2 Deisopropylatrazine + O2 ⇌ 2 Acetaldehyde + 2 Deisopropyldeethylatrazine  (cytosol)
   Genes: I6L63_RS09295

4. Atrazine: Deethylatrazine methyltransferase
   2 Atrazine + O2 ⇌ 2 Acetaldehyde + 2 Deethylatrazine  (cytosol)
   Genes: I6L63_RS09295

5. fluoroacetaldehyde:L-threonine aldehydetransferase
   Fluoroacetaldehyde + L-threonine ⇌ 4-Fluoro-L-threonine + Acetaldehyde  (cytosol)
   Genes: argA

6. alcophosphamide:NAD+ oxidoreductase
   Aldophosphamide + H+ + NADH ⇌ Alcophosphamide + NAD+  (cytosol)
   Genes: BH712_RS02220 or I6L63_RS08900 or BH712_RS01230 or ahr or BH712_RS20275

7. 2-carboxybenzaldehyde dehydrogenase
   H2O + NAD+ + o-Formylbenzoic acid ⇌ 2 H+ + NADH + Phthalate  (cytosol)
   Genes: I6L63_RS05495 or asd or BH712_RS19300

8. Cyclohexylamine:oxygen oxidoreductase (deaminating)
   Cyclohexylamine + H2O + O2 → Cyclohexanone + Hydrogen peroxide + Ammonium  (cytosol)
   Genes: nadB or BH712_RS15830

9. Cyclohexane Reductase (NADH)
   Cyclohexane + H+ + NADH + O2 → Cyclohexanol + H2O + NAD+  (cytosol)
   Genes: I6L63_RS09295

10. cis-3-Chloro-2-propene-1-ol:NAD+ oxidoreductase
   cis-3-Chloro-2-propene-1-ol + NAD+ ⇌ cis-3-Chloroallyl aldehyde + H+ + NADH  (cytosol)
   Genes: BH712_RS02220 or BH712_RS01230 or I6L63_RS08900 or ahr or BH712_RS20275

11. Cephalosporin-C acetylhdrolase
   Cephalosporin C + H2O ⇌ Acetate + Deacetylcephalosporin C + H+  (cytosol)
   Genes: I6L63_RS22830

12. Malonyl-CoA:3,4-dichloroaniline N-malonyltransferase
   3,4-Dichloroaniline + Malonyl-CoA ⇌ N-(3,4-Dichlorophenyl)-malonamate + CoA  (cytosol)
   Genes: nhoA or BH712_RS02130

13. Dichloromethane chloride-lyase (chloride-hydrolysing)
   Dichloromethane + H2O ⇌ 2 Hydrochloric Acid + formaldehyde  (cytosol)
   Genes: BH712_RS13595 or cyaA or BH712_RS21230

14. formaldehyde:NAD+ oxidoreductase (mycothiol-formylating)
   formaldehyde + Mycothiol + NAD+ ⇌ H+ + NADH + S-Formylmycothiol  (cytosol)
   Genes: BH712_RS19300 or I6L63_RS05495 or asd

15. 5,6-dihydro-5-fluorouracil amidohydrolase
   5,6-Dihydro-5-fluorouracil + H2O ⇌ alpha-Fluoro-beta-ureidopropionic acid + H+  (cytosol)
   Genes: BH712_RS04790

16. 5-deoxy-5-fluorocytidine aminohydrolase
   5-Deoxy-5-fluorocytidine + H2O + H+ ⇌ 5-Deoxy-5-fluorouridine + Ammonium  (cytosol)
   Genes: BH712_RS08660

17. ATP:5-fluorodeoxyuridine 5-phosphotransferase
   5-Fluorodeoxyuridine + ATP ⇌ 5-Fluorodeoxyuridine monophosphate + ADP  (cytosol)
   Genes: cysC

18. fluoroacetaldehyde:NAD+ oxidoreductase
   Fluoroacetaldehyde + H2O + NAD+ ⇌ Fluoroacetate + 2 H+ + NADH  (cytosol)
   Genes: WP_071850031.1

19. ATP:5-fluorouridine 5-phosphotransferase
   5-Fluorouridine + ATP ⇌ 5-Fluorouridine monophosphate + ADP  (cytosol)
   Genes: BH712_RS09120 or fucK

20. 5-fluorouridine monophosphate:diphosphate phospho-alpha-D-ribosyl-transferase
   5-Fluorouracil + H+ + 5-Phospho-alpha-D-ribose 1-diphosphate ⇌ 5-Fluorouridine monophosphate + Diphosphate  (cytosol)
   Genes: BH712_RS17055 or purF

21. ATP:guanidinoethyyl-methyl-phosphate phosphotransferase
   ATP + Guanidinoethyl methyl phosphate ⇌ ADP + H+ + N-Phosphoguanidinoethyl methyl phosphate  (cytosol)
   Genes: BH712_RS16505

22. 3-hydroxybenzaldehyde:NADP+ oxidoreductase
   3-Hydroxybenzaldehyde + H2O + NADP+ ⇌ 3-Hydroxybenzoate + 2 H+ + NADPH  (cytosol)
   Genes: epd

23. Trichloroethanol:NAD+ Oxidoreductase, EC 1.1.1.1
   Chloral Hydrate + H+ + NADH → Trichloroethanol + H2O + NAD+  (cytosol)
   Genes: BH712_RS20275 or I6L63_RS08900 or BH712_RS01230 or ahr or BH712_RS02220

24. 4-Hydroxymethylsalicylaldehyde: NAD+ Oxidoreductase
   2-Hydroxy-4-hydroxymethyl-benzaldehyde + H2O + NAD+ ⇌ 4-Hydroxymethylsalicylate + 2 H+ + NADH  (cytosol)
   Genes: BH712_RS19300 or I6L63_RS05495 or asd

25. 1-Hydroxy-2-naphthaldehyde: NAD+ Oxidoreductase
   1-Hydroxy-2-naphthaldehyde + H2O + NAD+ ⇌ 1-Hydroxy-2-naphthoate + 2 H+ + NADH  (cytosol)
   Genes: BH712_RS19300 or I6L63_RS05495 or asd

26. 2-hydroxy-6-oxocyclohexane-1-carbonyl-CoA hydrolase (decyclizing)
   6-Oxo-2-hydroxycyclohexane-1-carboxyl-CoA + H2O ⇌ 3-Hydroxypimelyl-CoA + H+  (cytosol)
   Genes: fghA or BH712_RS17620

27. 4-hydroxy-5-phenyltetrahydro-1,3-oxazin-2-one:NAD+ oxidoreductase
   4-Hydroxy-5-phenyltetrahydro-1,3-oxazin-2-one + NAD+ ⇌ 5-Phenyl-1,3-oxazinane-2,4-dione + H+ + NADH  (cytosol)
   Genes: BH712_RS02220 or ahr or I6L63_RS08900 or BH712_RS01230 or BH712_RS20275

28. 3-Isopropylbut-3-enoyl-CoA thioesterase
   3-Isopropylbut-3-enoyl-CoA + H2O ⇌ 3-Isopropylbut-3-enoic acid + CoA + 2 H+  (cytosol)
   Genes: fghA or BH712_RS17620

29. 2-Ketocyclohexane-1-carboxyl-CoA Hydrolase
   2-Oxocyclohexane-1-carbonyl-CoA + H2O ⇌ 2 H+ + Pimeloyl-CoA  (cytosol)
   Genes: fghA or BH712_RS17620

30. p-Methylbenzaldehyde:NADP+ oxidoreductase
   H2O + NADP+ + p-Formyltoluene ⇌ 2 H+ + NADPH + Toluate  (cytosol)
   Genes: epd

31. ATP:5-methyldeoxycytidine-5-phosphate phosphotransferase
   ATP + Deoxy-5-methylcytidylate ⇌ 5-Methyldeoxycytidine diphosphate + ADP  (cytosol)
   Genes: pyrH

32. 3-Methylsalicylaldehyde: NAD+ Oxidoreductase
   H2O + 2-Hydroxy-3-methylbenzaldehyde + NAD+ ⇌ 3-Methylsalicylate + 2 H+ + NADH  (cytosol)
   Genes: BH712_RS19300 or asd or I6L63_RS05495

33. 1-Naphthaldehyde: NAD+ Oxidoreductase
   1-Naphthaldehyde + H2O + NAD+ ⇌ alpha-Naphthoic acid + 2 H+ + NADH  (cytosol)
   Genes: BH712_RS19300 or I6L63_RS05495 or asd

34. 2-Naphthaldehyde: NAD+ Oxidoreductase
   2-Naphthaldehyde + H2O + NAD+ ⇌ beta-Naphthoic acid + 2 H+ + NADH  (cytosol)
   Genes: I6L63_RS05495 or asd or BH712_RS19300

35. Penicillin hydrolase
   H2O + Penicillin ⇌ H+ + Penicilloic acid  (cytosol)
   Genes: BH712_RS04790

36. Penicillin G Hydrolase
   H2O + Penicillin G → Benzylpenicilloic acid + H+  (cytosol)
   Genes: BH712_RS04790

37. 2-phenyl-1,3-propanediol monocarbamate:NAD+ oxidoreductase
   2-Phenyl-1,3-propanediol monocarbamate + NAD+ ⇌ 3-Carbamoyl-2-phenylpropionaldehyde + H+ + NADH  (cytosol)
   Genes: BH712_RS02220 or ahr or I6L63_RS08900 or BH712_RS01230 or BH712_RS20275

38. trans-3-Chloro-2-propene-1-ol:NAD+ oxidoreductase
   NAD+ + trans-3-Chloro-2-propene-1-ol ⇌ H+ + NADH + trans-3-Chloroallyl aldehyde  (cytosol)
   Genes: BH712_RS02220 or ahr or BH712_RS01230 or I6L63_RS08900 or BH712_RS20275

39. toluene, ferredoxin:oxygen oxidoreductase
   Hydroxymethylbenzene|Phenylcarbinol|Phenylmethanol|Benzenemethanol|alpha-Hydroxytoluene|Benzyl alcohol + Oxidized ferredoxin + H2O ⇌ Reduced ferredoxin + O2 + Toluene  (cytosol)
   Genes: I6L63_RS09295

40. 6-thioinosine 5-monophosphate:NAD+ oxidoreductase
   6-Thioinosine 5-monophosphate + H2O + NAD+ ⇌ 6-Thioxanthine 5-monophosphate + H+ + NADH  (cytosol)
   Genes: guaB

41. ATP:viomycin O-phosphotransferase
   ATP + Viomycin ⇌ ADP + H+ + O-Phosphoviomycin  (cytosol)
   Genes: BH712_RS12775 or I6L63_RS19810